Organism: Piliocolobus tephrosceles. Proteins placed by automatic annotation (unreviewed entries).

Sub-pathway: (R)-lactate from methylglyoxal
Step 1 of 2: lactoylglutathione lyase (EC 4.4.1.5). Genes: GLO1 (A0A8C9IJ17)
  (R)-S-lactoylglutathione = methylglyoxal + glutathione [RHEA:19069]

Pathway: methylglyoxal degradation (secondary metabolite metabolism) in Piliocolobus tephrosceles.
